Organism: Nocardia cerradoensis. Proteins placed by automatic annotation (unreviewed entries).

Sub-pathway: UDP from UMP (UMPK route)
Step 1 of 1: UMP kinase (EC 2.7.4.22). Genes: pyrH (B7C42_00666, A0A231HEZ0)
  UMP + ATP = UDP + ADP [RHEA:24400]

Sub-pathway: CTP from UDP
Step 2 of 2: CTP synthase (glutamine hydrolyzing) (EC 6.3.4.2). Genes: pyrG_2 (B7C42_08335, A0A231GSJ5)
  UTP + L-glutamine + ATP + H2O = CTP + L-glutamate + ADP + phosphate + 2 H(+) [RHEA:26426]
Step 2 of 2: CTP synthase (glutamine hydrolyzing) (EC 6.3.4.2). Genes: pyrG_1 (B7C42_07260, A0A231GVV5)
  UTP + L-glutamine + ATP + H2O = CTP + L-glutamate + ADP + phosphate + 2 H(+) [RHEA:26426]
  L-glutamine + H2O = L-glutamate + NH4(+) [RHEA:15889]
  UTP + NH4(+) + ATP = CTP + ADP + phosphate + 2 H(+) [RHEA:16597]

Pathway: CTP biosynthesis via de novo pathway (pyrimidine metabolism) in Nocardia cerradoensis.
